Regulon: OPUNC06G01720 targets (part 4 of 4)
Species: Oryza punctata
Database: PlantRegMap
Method: promoter scan with the factor's binding motif, no further support

Genes with the motif in their promoter, continued:
OPUNC08G07840, OPUNC08G07930, OPUNC08G07950, OPUNC08G08020, OPUNC08G08080, OPUNC08G08090, OPUNC08G08110, OPUNC08G08140, OPUNC08G08150, OPUNC08G08160, OPUNC08G08260, OPUNC08G08320, OPUNC08G08330, OPUNC08G08350, OPUNC08G08370, OPUNC08G08410, OPUNC08G08440, OPUNC08G08470, OPUNC08G08490, OPUNC08G08550, OPUNC08G08570, OPUNC08G08590, OPUNC08G08710, OPUNC08G08730, OPUNC08G08790,
OPUNC08G08870, OPUNC08G09030, OPUNC08G09080, OPUNC08G09090, OPUNC08G09290, OPUNC08G09470, OPUNC08G09490, OPUNC08G09500, OPUNC08G09660, OPUNC08G09670, OPUNC08G09760, OPUNC08G09770, OPUNC08G09790, OPUNC08G09820, OPUNC08G09950, OPUNC08G10160, OPUNC08G10270, OPUNC08G10300, OPUNC08G10630, OPUNC08G10650, OPUNC08G10730, OPUNC08G10740, OPUNC08G10830, OPUNC08G10870, OPUNC08G10930,
OPUNC08G10980, OPUNC08G11010, OPUNC08G11070, OPUNC08G11160, OPUNC08G11320, OPUNC08G11330, OPUNC08G11400, OPUNC08G11410, OPUNC08G11440, OPUNC08G11490, OPUNC08G11590, OPUNC08G11600, OPUNC08G11620, OPUNC08G11680, OPUNC08G11690, OPUNC08G11780, OPUNC08G11910, OPUNC08G11930, OPUNC08G11990, OPUNC08G12070, OPUNC08G12110, OPUNC08G12130, OPUNC08G12140, OPUNC08G12170, OPUNC08G12230,
OPUNC08G12240, OPUNC08G12260, OPUNC08G12280, OPUNC08G12380, OPUNC08G12390, OPUNC08G12470, OPUNC08G12560, OPUNC08G12680, OPUNC08G12740, OPUNC08G12760, OPUNC08G12780, OPUNC08G12820, OPUNC08G12850, OPUNC08G12860, OPUNC08G12870, OPUNC08G12890, OPUNC08G12920, OPUNC08G12930, OPUNC08G13150, OPUNC08G13200, OPUNC08G13220, OPUNC08G13300, OPUNC08G13320, OPUNC08G13340, OPUNC08G13360,
OPUNC08G13440, OPUNC08G13470, OPUNC08G13620, OPUNC08G13660, OPUNC08G13730, OPUNC08G13800, OPUNC08G13850, OPUNC08G13880, OPUNC08G13920, OPUNC08G13990, OPUNC08G14100, OPUNC08G14150, OPUNC08G14210, OPUNC08G14240, OPUNC08G14250, OPUNC08G14280, OPUNC08G14290, OPUNC08G14310, OPUNC08G14390, OPUNC08G14400, OPUNC08G14410, OPUNC08G14450, OPUNC08G14470, OPUNC08G14580, OPUNC08G14590,
OPUNC08G14620, OPUNC08G14650, OPUNC08G14710, OPUNC08G14740, OPUNC08G14830, OPUNC08G14920, OPUNC08G15040, OPUNC08G15050, OPUNC08G15130, OPUNC08G15140, OPUNC08G15200, OPUNC08G15270, OPUNC08G15450, OPUNC08G15470, OPUNC08G15490, OPUNC08G15530, OPUNC08G15600, OPUNC08G15620, OPUNC08G15640, OPUNC08G15660, OPUNC08G15670, OPUNC08G15700, OPUNC08G15800, OPUNC08G15870, OPUNC08G15880,
OPUNC08G15890, OPUNC08G15900, OPUNC08G16040, OPUNC08G16100, OPUNC08G16120, OPUNC08G16150, OPUNC08G16180, OPUNC08G16200, OPUNC08G16300, OPUNC08G16390, OPUNC08G16400, OPUNC08G16470, OPUNC08G16520, OPUNC08G16590, OPUNC08G16620, OPUNC08G16670, OPUNC08G16690, OPUNC08G16700, OPUNC08G16790, OPUNC08G16940, OPUNC08G16960, OPUNC08G16970, OPUNC08G17050, OPUNC08G17070, OPUNC08G17100,
OPUNC08G17150, OPUNC08G17250, OPUNC08G17260, OPUNC08G17280, OPUNC08G17370, OPUNC08G17410, OPUNC08G17450, OPUNC08G17460, OPUNC08G17480, OPUNC08G17490, OPUNC08G17570, OPUNC08G17640, OPUNC08G17700, OPUNC08G17810, OPUNC08G17850, OPUNC08G17860, OPUNC08G17890, OPUNC08G18050, OPUNC08G18070, OPUNC08G18090, OPUNC08G18140, OPUNC08G18190, OPUNC08G18200, OPUNC08G18230, OPUNC08G18240,
OPUNC08G18260, OPUNC08G18290, OPUNC08G18320, OPUNC08G18350, OPUNC08G18380, OPUNC08G18420, OPUNC08G18440, OPUNC08G18460, OPUNC08G18570, OPUNC08G18640, OPUNC08G18650, OPUNC08G18720, OPUNC08G18730, OPUNC08G18750, OPUNC08G18870, OPUNC08G18880, OPUNC08G18910, OPUNC08G18920, OPUNC08G18950, OPUNC08G18980, OPUNC08G19000, OPUNC08G19040, OPUNC08G19150, OPUNC08G19160, OPUNC08G19180,
OPUNC08G19250, OPUNC08G19290, OPUNC08G19360, OPUNC08G19380, OPUNC08G19470, OPUNC08G19530, OPUNC08G19640, OPUNC08G19660, OPUNC08G19690, OPUNC08G19700, OPUNC08G19760, OPUNC08G19770, OPUNC08G19920, OPUNC08G19940, OPUNC08G19960, OPUNC08G19980, OPUNC08G19990, OPUNC08G20020, OPUNC08G20110, OPUNC08G20260, OPUNC08G20380, OPUNC08G20400, OPUNC08G20610, OPUNC08G20660, OPUNC08G20680,
OPUNC08G20720, OPUNC08G20750, OPUNC08G20810, OPUNC08G20850, OPUNC08G20920, OPUNC08G20940, OPUNC08G20990, OPUNC08G21070, OPUNC08G21230, OPUNC08G21280, OPUNC08G21320, OPUNC08G21350, OPUNC08G21360, OPUNC08G21400, OPUNC08G21410, OPUNC08G21450, OPUNC08G21470, OPUNC08G21490, OPUNC08G21500, OPUNC08G21520, OPUNC08G21540, OPUNC08G21690, OPUNC08G21840, OPUNC08G21910, OPUNC08G21920,
OPUNC08G21940, OPUNC08G21950, OPUNC08G22000, OPUNC09G00110, OPUNC09G00120, OPUNC09G00150, OPUNC09G00370, OPUNC09G00390, OPUNC09G00400, OPUNC09G00540, OPUNC09G00680, OPUNC09G00700, OPUNC09G00860, OPUNC09G01210, OPUNC09G01230, OPUNC09G01250, OPUNC09G01260, OPUNC09G01440, OPUNC09G01500, OPUNC09G01540, OPUNC09G01550, OPUNC09G01560, OPUNC09G01570, OPUNC09G01650, OPUNC09G01690,
OPUNC09G01750, OPUNC09G01850, OPUNC09G01910, OPUNC09G01970, OPUNC09G02030, OPUNC09G02040, OPUNC09G02050, OPUNC09G02190, OPUNC09G02390, OPUNC09G02400, OPUNC09G02410, OPUNC09G02500, OPUNC09G02510, OPUNC09G02530, OPUNC09G02560, OPUNC09G02650, OPUNC09G02660, OPUNC09G02770, OPUNC09G02790, OPUNC09G02910, OPUNC09G02920, OPUNC09G03170, OPUNC09G03230, OPUNC09G03240, OPUNC09G03270,
OPUNC09G03280, OPUNC09G03380, OPUNC09G03440, OPUNC09G03460, OPUNC09G03520, OPUNC09G03570, OPUNC09G03600, OPUNC09G03750, OPUNC09G03760, OPUNC09G03890, OPUNC09G03940, OPUNC09G03950, OPUNC09G03960, OPUNC09G03980, OPUNC09G04260, OPUNC09G04350, OPUNC09G04390, OPUNC09G04580, OPUNC09G04640, OPUNC09G04700, OPUNC09G04730, OPUNC09G04850, OPUNC09G04990, OPUNC09G05120, OPUNC09G05150,
OPUNC09G05200, OPUNC09G05290, OPUNC09G05300, OPUNC09G05500, OPUNC09G05510, OPUNC09G05590, OPUNC09G05610, OPUNC09G05660, OPUNC09G05730, OPUNC09G05760, OPUNC09G05800, OPUNC09G05810, OPUNC09G05880, OPUNC09G05920, OPUNC09G06010, OPUNC09G06130, OPUNC09G06170, OPUNC09G06180, OPUNC09G06210, OPUNC09G06280, OPUNC09G06370, OPUNC09G06460, OPUNC09G06490, OPUNC09G06690, OPUNC09G06810,
OPUNC09G06840, OPUNC09G06870, OPUNC09G06930, OPUNC09G06950, OPUNC09G06970, OPUNC09G06980, OPUNC09G07020, OPUNC09G07050, OPUNC09G07060, OPUNC09G07070, OPUNC09G07100, OPUNC09G07120, OPUNC09G07140, OPUNC09G07220, OPUNC09G07270, OPUNC09G07360, OPUNC09G07380, OPUNC09G07690, OPUNC09G07700, OPUNC09G07760, OPUNC09G07770, OPUNC09G07780, OPUNC09G07830, OPUNC09G07840, OPUNC09G07870,
OPUNC09G07900, OPUNC09G07960, OPUNC09G08110, OPUNC09G08150, OPUNC09G08210, OPUNC09G08250, OPUNC09G08280, OPUNC09G08330, OPUNC09G08340, OPUNC09G08350, OPUNC09G08430, OPUNC09G08570, OPUNC09G08650, OPUNC09G08660, OPUNC09G08670, OPUNC09G08690, OPUNC09G08830, OPUNC09G08980, OPUNC09G09000, OPUNC09G09020, OPUNC09G09040, OPUNC09G09100, OPUNC09G09120, OPUNC09G09130, OPUNC09G09150,
OPUNC09G09160, OPUNC09G09170, OPUNC09G09220, OPUNC09G09250, OPUNC09G09290, OPUNC09G09480, OPUNC09G09660, OPUNC09G09710, OPUNC09G09720, OPUNC09G09790, OPUNC09G09810, OPUNC09G09840, OPUNC09G09920, OPUNC09G09980, OPUNC09G09990, OPUNC09G10050, OPUNC09G10070, OPUNC09G10110, OPUNC09G10210, OPUNC09G10260, OPUNC09G10320, OPUNC09G10330, OPUNC09G10430, OPUNC09G10500, OPUNC09G10510,
OPUNC09G10540, OPUNC09G10560, OPUNC09G10580, OPUNC09G10590, OPUNC09G10660, OPUNC09G10740, OPUNC09G10880, OPUNC09G11050, OPUNC09G11060, OPUNC09G11120, OPUNC09G11220, OPUNC09G11310, OPUNC09G11350, OPUNC09G11380, OPUNC09G11430, OPUNC09G11570, OPUNC09G11580, OPUNC09G11590, OPUNC09G11620, OPUNC09G11630, OPUNC09G11830, OPUNC09G11870, OPUNC09G11880, OPUNC09G11990, OPUNC09G12050,
OPUNC09G12080, OPUNC09G12090, OPUNC09G12140, OPUNC09G12150, OPUNC09G12210, OPUNC09G12240, OPUNC09G12280, OPUNC09G12290, OPUNC09G12320, OPUNC09G12410, OPUNC09G12450, OPUNC09G12460, OPUNC09G12500, OPUNC09G12580, OPUNC09G12700, OPUNC09G12800, OPUNC09G12940, OPUNC09G12990, OPUNC09G13040, OPUNC09G13070, OPUNC09G13110, OPUNC09G13160, OPUNC09G13170, OPUNC09G13200, OPUNC09G13290,
OPUNC09G13410, OPUNC09G13440, OPUNC09G13460, OPUNC09G13510, OPUNC09G13680, OPUNC09G13690, OPUNC09G13700, OPUNC09G13710, OPUNC09G13720, OPUNC09G13780, OPUNC09G13790, OPUNC09G13880, OPUNC09G13910, OPUNC09G14010, OPUNC09G14040, OPUNC09G14080, OPUNC09G14130, OPUNC09G14150, OPUNC09G14220, OPUNC09G14250, OPUNC09G14330, OPUNC09G14340, OPUNC09G14350, OPUNC09G14440, OPUNC09G14450,
OPUNC09G14520, OPUNC09G14560, OPUNC09G14640, OPUNC09G14670, OPUNC09G14720, OPUNC09G14790, OPUNC09G14830, OPUNC09G14860, OPUNC09G14880, OPUNC09G14890, OPUNC09G14900, OPUNC09G14950, OPUNC09G15070, OPUNC09G15080, OPUNC09G15130, OPUNC09G15210, OPUNC09G15220, OPUNC09G15290, OPUNC09G15310, OPUNC09G15330, OPUNC09G15340, OPUNC09G15360, OPUNC09G15400, OPUNC09G15470, OPUNC09G15510,
OPUNC09G15560, OPUNC09G15600, OPUNC09G15610, OPUNC09G15620, OPUNC09G15640, OPUNC09G15760, OPUNC09G15780, OPUNC09G15790, OPUNC09G15860, OPUNC09G15910, OPUNC09G15940, OPUNC09G15960, OPUNC09G16060, OPUNC09G16200, OPUNC09G16320, OPUNC09G16340, OPUNC09G16360, OPUNC09G16450, OPUNC09G16490, OPUNC09G16510, OPUNC09G16620, OPUNC09G16630, OPUNC09G16690, OPUNC09G16700, OPUNC09G16710,
OPUNC09G16740, OPUNC09G16840, OPUNC09G17050, OPUNC09G17090, OPUNC09G17160, OPUNC09G17320, OPUNC09G17350, OPUNC09G17390, OPUNC09G17420, OPUNC09G17480, OPUNC09G17560, OPUNC09G17590, OPUNC09G17610, OPUNC09G17640, OPUNC09G17650, OPUNC09G17710, OPUNC09G17740, OPUNC09G17790, OPUNC09G17870, OPUNC09G18100, OPUNC09G18310, OPUNC09G18340, OPUNC09G18380, OPUNC09G18420, OPUNC09G18560,
OPUNC09G18600, OPUNC09G18610, OPUNC09G18620, OPUNC09G18630, OPUNC09G18640, OPUNC09G18700, OPUNC09G18770, OPUNC09G18780, OPUNC09G18790, OPUNC10G00050, OPUNC10G00150, OPUNC10G00160, OPUNC10G00220, OPUNC10G00230, OPUNC10G00290, OPUNC10G00320, OPUNC10G00470, OPUNC10G00530, OPUNC10G00550, OPUNC10G00580, OPUNC10G00590, OPUNC10G00620, OPUNC10G00810, OPUNC10G00830, OPUNC10G00940,
OPUNC10G01120, OPUNC10G01280, OPUNC10G01290, OPUNC10G01340, OPUNC10G01350, OPUNC10G01370, OPUNC10G01430, OPUNC10G01440, OPUNC10G01450, OPUNC10G01460, OPUNC10G01490, OPUNC10G01560, OPUNC10G01640, OPUNC10G01690, OPUNC10G01710, OPUNC10G01760, OPUNC10G01860, OPUNC10G01870, OPUNC10G01900, OPUNC10G02030, OPUNC10G02050, OPUNC10G02090, OPUNC10G02170, OPUNC10G02180, OPUNC10G02200,
OPUNC10G02240, OPUNC10G02250, OPUNC10G02390, OPUNC10G02430, OPUNC10G02440, OPUNC10G02500, OPUNC10G02550, OPUNC10G02590, OPUNC10G02610, OPUNC10G02620, OPUNC10G02630, OPUNC10G02640, OPUNC10G02700, OPUNC10G02800, OPUNC10G02850, OPUNC10G02960, OPUNC10G02970, OPUNC10G03000, OPUNC10G03160, OPUNC10G03180, OPUNC10G03290, OPUNC10G03350, OPUNC10G03440, OPUNC10G03490, OPUNC10G03510,
OPUNC10G03670, OPUNC10G03680, OPUNC10G03930, OPUNC10G03970, OPUNC10G04080, OPUNC10G04160, OPUNC10G04180, OPUNC10G04190, OPUNC10G04290, OPUNC10G04430, OPUNC10G04460, OPUNC10G04510, OPUNC10G04560, OPUNC10G04680, OPUNC10G04740, OPUNC10G05010, OPUNC10G05030, OPUNC10G05090, OPUNC10G05140, OPUNC10G05190, OPUNC10G05200, OPUNC10G05220, OPUNC10G05420, OPUNC10G05480, OPUNC10G05560,
OPUNC10G05570, OPUNC10G05620, OPUNC10G05630, OPUNC10G05660, OPUNC10G05670, OPUNC10G05750, OPUNC10G05790, OPUNC10G05840, OPUNC10G05860, OPUNC10G05900, OPUNC10G05980, OPUNC10G06000, OPUNC10G06080, OPUNC10G06090, OPUNC10G06390, OPUNC10G06400, OPUNC10G06460, OPUNC10G06470, OPUNC10G06510, OPUNC10G06520, OPUNC10G06630, OPUNC10G06750, OPUNC10G06850, OPUNC10G06930, OPUNC10G07010,
OPUNC10G07040, OPUNC10G07080, OPUNC10G07090, OPUNC10G07200, OPUNC10G07290, OPUNC10G07310, OPUNC10G07400, OPUNC10G07460, OPUNC10G07490, OPUNC10G07560, OPUNC10G07610, OPUNC10G07650, OPUNC10G07690, OPUNC10G07700, OPUNC10G07710, OPUNC10G07720, OPUNC10G07790, OPUNC10G07810, OPUNC10G07910, OPUNC10G08010, OPUNC10G08020, OPUNC10G08070, OPUNC10G08200, OPUNC10G08230, OPUNC10G08340,
OPUNC10G08350, OPUNC10G08360, OPUNC10G08440, OPUNC10G08470, OPUNC10G08500, OPUNC10G08650, OPUNC10G08730, OPUNC10G08760, OPUNC10G08840, OPUNC10G08850, OPUNC10G09000, OPUNC10G09020, OPUNC10G09030, OPUNC10G09080, OPUNC10G09270, OPUNC10G09320, OPUNC10G09350, OPUNC10G09360, OPUNC10G09480, OPUNC10G09510, OPUNC10G09520, OPUNC10G09600, OPUNC10G09690, OPUNC10G09700, OPUNC10G09770,
OPUNC10G09810, OPUNC10G09830, OPUNC10G09920, OPUNC10G09930, OPUNC10G09950, OPUNC10G09960, OPUNC10G09970, OPUNC10G10000, OPUNC10G10010, OPUNC10G10320, OPUNC10G10390, OPUNC10G10420, OPUNC10G10450, OPUNC10G10460, OPUNC10G10510, OPUNC10G10670, OPUNC10G10710, OPUNC10G10850, OPUNC10G10920, OPUNC10G10940, OPUNC10G11010, OPUNC10G11090, OPUNC10G11140, OPUNC10G11170, OPUNC10G11210,
OPUNC10G11280, OPUNC10G11300, OPUNC10G11310, OPUNC10G11330, OPUNC10G11340, OPUNC10G11400, OPUNC10G11490, OPUNC10G11610, OPUNC10G11630, OPUNC10G11660, OPUNC10G11680, OPUNC10G11740, OPUNC10G11810, OPUNC10G11820, OPUNC10G11830, OPUNC10G11850, OPUNC10G12000, OPUNC10G12090, OPUNC10G12240, OPUNC10G12300, OPUNC10G12310, OPUNC10G12320, OPUNC10G12330, OPUNC10G12370, OPUNC10G12430,
OPUNC10G12530, OPUNC10G12540, OPUNC10G12550, OPUNC10G12600, OPUNC10G12690, OPUNC10G12740, OPUNC10G12780, OPUNC10G12790, OPUNC10G12800, OPUNC10G12830, OPUNC10G12900, OPUNC10G12990, OPUNC10G13040, OPUNC10G13050, OPUNC10G13060, OPUNC10G13150, OPUNC10G13240, OPUNC10G13290, OPUNC10G13300, OPUNC10G13350, OPUNC10G13440, OPUNC10G13460, OPUNC10G13490, OPUNC10G13510, OPUNC10G13540,
OPUNC10G13630, OPUNC10G13700, OPUNC10G13730, OPUNC10G13740, OPUNC10G13750, OPUNC10G13760, OPUNC10G13830, OPUNC10G13980, OPUNC10G14000, OPUNC10G14090, OPUNC10G14130, OPUNC10G14190, OPUNC10G14400, OPUNC10G14460, OPUNC10G14500, OPUNC10G14550, OPUNC10G14580, OPUNC10G14600, OPUNC10G14620, OPUNC10G14700, OPUNC10G14710, OPUNC10G14760, OPUNC10G14770, OPUNC10G14910, OPUNC10G15040,
OPUNC10G15230, OPUNC10G15240, OPUNC10G15250, OPUNC10G15420, OPUNC10G15450, OPUNC10G15460, OPUNC10G15510, OPUNC10G15540, OPUNC10G15550, OPUNC10G15590, OPUNC10G15660, OPUNC10G15830, OPUNC10G15870, OPUNC10G15940, OPUNC10G16010, OPUNC10G16030, OPUNC10G16040, OPUNC10G16120, OPUNC10G16180, OPUNC10G16270, OPUNC10G16380, OPUNC10G16390, OPUNC10G16400, OPUNC10G16410, OPUNC10G16500,
OPUNC10G16520, OPUNC10G16590, OPUNC10G16600, OPUNC10G16610, OPUNC10G16680, OPUNC10G16690, OPUNC10G16720, OPUNC10G16760, OPUNC10G16850, OPUNC10G16910, OPUNC10G16920, OPUNC10G16930, OPUNC10G17000, OPUNC10G17020, OPUNC10G17130, OPUNC10G17180, OPUNC10G17290, OPUNC10G17400, OPUNC10G17410, OPUNC10G17510, OPUNC10G17600, OPUNC10G17660, OPUNC10G17670, OPUNC10G17690, OPUNC10G17800,
OPUNC10G17840, OPUNC10G17880, OPUNC10G17900, OPUNC10G17930, OPUNC10G17970, OPUNC10G17980, OPUNC10G17990, OPUNC10G18080, OPUNC10G18140, OPUNC10G18220, OPUNC10G18240, OPUNC10G18250, OPUNC11G00050, OPUNC11G00070, OPUNC11G00090, OPUNC11G00100, OPUNC11G00130, OPUNC11G00180, OPUNC11G00220, OPUNC11G00290, OPUNC11G00300, OPUNC11G00340, OPUNC11G00380, OPUNC11G00390, OPUNC11G00420,
OPUNC11G00450, OPUNC11G00460, OPUNC11G00480, OPUNC11G00530, OPUNC11G00580, OPUNC11G00650, OPUNC11G00660, OPUNC11G00740, OPUNC11G00880, OPUNC11G00960, OPUNC11G01020, OPUNC11G01160, OPUNC11G01170, OPUNC11G01190, OPUNC11G01200, OPUNC11G01280, OPUNC11G01320, OPUNC11G01340, OPUNC11G01430, OPUNC11G01440, OPUNC11G01450, OPUNC11G01540, OPUNC11G01630, OPUNC11G01640, OPUNC11G01700,
OPUNC11G01720, OPUNC11G01760, OPUNC11G01800, OPUNC11G01830, OPUNC11G01920, OPUNC11G02040, OPUNC11G02190, OPUNC11G02260, OPUNC11G02320, OPUNC11G02440, OPUNC11G02540, OPUNC11G02710, OPUNC11G02720, OPUNC11G02790, OPUNC11G02800, OPUNC11G02880, OPUNC11G02890, OPUNC11G02900, OPUNC11G02940, OPUNC11G02980, OPUNC11G02990, OPUNC11G03000, OPUNC11G03050, OPUNC11G03100, OPUNC11G03110,
OPUNC11G03120, OPUNC11G03150, OPUNC11G03340, OPUNC11G03370, OPUNC11G03380, OPUNC11G03430, OPUNC11G03480, OPUNC11G03500, OPUNC11G03550, OPUNC11G03560, OPUNC11G03590, OPUNC11G03610, OPUNC11G03740, OPUNC11G03860, OPUNC11G03920, OPUNC11G03940, OPUNC11G03950, OPUNC11G04000, OPUNC11G04010, OPUNC11G04170, OPUNC11G04180, OPUNC11G04200, OPUNC11G04230, OPUNC11G04310, OPUNC11G04400,
OPUNC11G04480, OPUNC11G04520, OPUNC11G04530, OPUNC11G04590, OPUNC11G04610, OPUNC11G04630, OPUNC11G04720, OPUNC11G04750, OPUNC11G04770, OPUNC11G04800, OPUNC11G04830, OPUNC11G04850, OPUNC11G04910, OPUNC11G04950, OPUNC11G05210, OPUNC11G05220, OPUNC11G05280, OPUNC11G05300, OPUNC11G05310, OPUNC11G05320, OPUNC11G05330, OPUNC11G05360, OPUNC11G05370, OPUNC11G05380, OPUNC11G05410,
OPUNC11G05470, OPUNC11G05560, OPUNC11G05620, OPUNC11G05630, OPUNC11G05640, OPUNC11G05650, OPUNC11G05670, OPUNC11G05700, OPUNC11G05880, OPUNC11G05940, OPUNC11G05960, OPUNC11G05970, OPUNC11G06110, OPUNC11G06150, OPUNC11G06160, OPUNC11G06180, OPUNC11G06210, OPUNC11G06250, OPUNC11G06330, OPUNC11G06340, OPUNC11G06390, OPUNC11G06440, OPUNC11G06520, OPUNC11G06550, OPUNC11G06570,
OPUNC11G06630, OPUNC11G06900, OPUNC11G06990, OPUNC11G07080, OPUNC11G07100, OPUNC11G07110, OPUNC11G07120, OPUNC11G07160, OPUNC11G07220, OPUNC11G07380, OPUNC11G07410, OPUNC11G07430, OPUNC11G07440, OPUNC11G07520, OPUNC11G07570, OPUNC11G07690, OPUNC11G07750, OPUNC11G07780, OPUNC11G07800, OPUNC11G07810, OPUNC11G07860, OPUNC11G07870, OPUNC11G07880, OPUNC11G07900, OPUNC11G08000,
OPUNC11G08030, OPUNC11G08060, OPUNC11G08130, OPUNC11G08350, OPUNC11G08540, OPUNC11G08560, OPUNC11G08720, OPUNC11G08780, OPUNC11G08850, OPUNC11G09020, OPUNC11G09060, OPUNC11G09120, OPUNC11G09230, OPUNC11G09240, OPUNC11G09300, OPUNC11G09340, OPUNC11G09350, OPUNC11G09500, OPUNC11G09520, OPUNC11G09580, OPUNC11G09600, OPUNC11G09860, OPUNC11G09870, OPUNC11G09890, OPUNC11G09900,
OPUNC11G09960, OPUNC11G10010, OPUNC11G10020, OPUNC11G10030, OPUNC11G10100, OPUNC11G10160, OPUNC11G10190, OPUNC11G10210, OPUNC11G10220, OPUNC11G10230, OPUNC11G10250, OPUNC11G10340, OPUNC11G10410, OPUNC11G10440, OPUNC11G10450, OPUNC11G10480, OPUNC11G10510, OPUNC11G10530, OPUNC11G10570, OPUNC11G10760, OPUNC11G10860, OPUNC11G10990, OPUNC11G11010, OPUNC11G11100, OPUNC11G11170,
OPUNC11G11190, OPUNC11G11250, OPUNC11G11460, OPUNC11G11510, OPUNC11G11560, OPUNC11G11700, OPUNC11G11720, OPUNC11G11750, OPUNC11G11810, OPUNC11G11880, OPUNC11G11970, OPUNC11G12010, OPUNC11G12030, OPUNC11G12060, OPUNC11G12080, OPUNC11G12110, OPUNC11G12220, OPUNC11G12330, OPUNC11G12340, OPUNC11G12530, OPUNC11G12570, OPUNC11G12600, OPUNC11G12620, OPUNC11G12640, OPUNC11G12670,
OPUNC11G12680, OPUNC11G12710, OPUNC11G12750, OPUNC11G12790, OPUNC11G12800, OPUNC11G12810, OPUNC11G12850, OPUNC11G12860, OPUNC11G12880, OPUNC11G12970, OPUNC11G12980, OPUNC11G13070, OPUNC11G13280, OPUNC11G13300, OPUNC11G13470, OPUNC11G13540, OPUNC11G13590, OPUNC11G13620, OPUNC11G13710, OPUNC11G13730, OPUNC11G13780, OPUNC11G13790, OPUNC11G13800, OPUNC11G13820, OPUNC11G13870,
OPUNC11G14000, OPUNC11G14010, OPUNC11G14030, OPUNC11G14200, OPUNC11G14350, OPUNC11G14360, OPUNC11G14380, OPUNC11G14440, OPUNC11G14460, OPUNC11G14510, OPUNC11G14540, OPUNC11G14550, OPUNC11G14650, OPUNC11G14900, OPUNC11G14910, OPUNC11G14920, OPUNC11G14970, OPUNC11G15070, OPUNC11G15140, OPUNC11G15150, OPUNC11G15180, OPUNC11G15220, OPUNC11G15390, OPUNC11G15490, OPUNC11G15500,
OPUNC11G15510, OPUNC11G15560, OPUNC11G15570, OPUNC11G15710, OPUNC11G15740, OPUNC11G15830, OPUNC11G15850, OPUNC11G15870, OPUNC11G15950, OPUNC11G15970, OPUNC11G16020, OPUNC11G16040, OPUNC11G16140, OPUNC11G16240, OPUNC11G16370, OPUNC11G16380, OPUNC11G16420, OPUNC11G16440, OPUNC11G16450, OPUNC11G16620, OPUNC11G16690, OPUNC11G16700, OPUNC11G16710, OPUNC11G16750, OPUNC11G16770,
OPUNC11G16790, OPUNC11G16870, OPUNC11G16930, OPUNC11G17000, OPUNC11G17010, OPUNC11G17080, OPUNC11G17280, OPUNC11G17410, OPUNC11G17420, OPUNC11G17440, OPUNC11G17460, OPUNC11G17570, OPUNC11G17690, OPUNC11G17770, OPUNC11G17780, OPUNC11G17900, OPUNC11G17930, OPUNC11G17970, OPUNC11G18020, OPUNC11G18230, OPUNC11G18250, OPUNC11G18280, OPUNC11G18320, OPUNC11G18330, OPUNC11G18410,
OPUNC11G18450, OPUNC11G18460, OPUNC11G18520, OPUNC11G18530, OPUNC11G18770, OPUNC11G18880, OPUNC11G19220, OPUNC11G19350, OPUNC11G19390, OPUNC11G19490, OPUNC11G19520, OPUNC11G19600, OPUNC11G19630, OPUNC11G19890, OPUNC11G19910, OPUNC11G19920, OPUNC11G19940, OPUNC11G20010, OPUNC11G20100, OPUNC11G20120, OPUNC12G00020, OPUNC12G00100, OPUNC12G00130, OPUNC12G00150, OPUNC12G00190,
OPUNC12G00250, OPUNC12G00300, OPUNC12G00320, OPUNC12G00340, OPUNC12G00350, OPUNC12G00360, OPUNC12G00410, OPUNC12G00420, OPUNC12G00450, OPUNC12G00460, OPUNC12G00470, OPUNC12G00550, OPUNC12G00580, OPUNC12G00610, OPUNC12G00660, OPUNC12G00670, OPUNC12G00750, OPUNC12G00760, OPUNC12G00780, OPUNC12G00830, OPUNC12G00840, OPUNC12G00920, OPUNC12G00950, OPUNC12G01040, OPUNC12G01090,
OPUNC12G01120, OPUNC12G01180, OPUNC12G01210, OPUNC12G01220, OPUNC12G01240, OPUNC12G01270, OPUNC12G01310, OPUNC12G01350, OPUNC12G01360, OPUNC12G01380, OPUNC12G01500, OPUNC12G01560, OPUNC12G01600, OPUNC12G01630, OPUNC12G01680, OPUNC12G01720, OPUNC12G01760, OPUNC12G01830, OPUNC12G01850, OPUNC12G01900, OPUNC12G01950, OPUNC12G01970, OPUNC12G02370, OPUNC12G02500, OPUNC12G02600,
OPUNC12G02640, OPUNC12G02690, OPUNC12G02760, OPUNC12G02780, OPUNC12G02880, OPUNC12G02990, OPUNC12G03000, OPUNC12G03040, OPUNC12G03080, OPUNC12G03140, OPUNC12G03160, OPUNC12G03180, OPUNC12G03200, OPUNC12G03250, OPUNC12G03260, OPUNC12G03330, OPUNC12G03370, OPUNC12G03380, OPUNC12G03400, OPUNC12G03460, OPUNC12G03470, OPUNC12G03480, OPUNC12G03490, OPUNC12G03540, OPUNC12G03660,
OPUNC12G03760, OPUNC12G03770, OPUNC12G03860, OPUNC12G03900, OPUNC12G03910, OPUNC12G04040, OPUNC12G04100, OPUNC12G04180, OPUNC12G04240, OPUNC12G04250, OPUNC12G04260, OPUNC12G04270, OPUNC12G04280, OPUNC12G04290, OPUNC12G04420, OPUNC12G04440, OPUNC12G04480, OPUNC12G04520, OPUNC12G04620, OPUNC12G04650, OPUNC12G04670, OPUNC12G04700, OPUNC12G04750, OPUNC12G04820, OPUNC12G04840,
OPUNC12G04980, OPUNC12G05030, OPUNC12G05080, OPUNC12G05090, OPUNC12G05200, OPUNC12G05260, OPUNC12G05310, OPUNC12G05350, OPUNC12G05370, OPUNC12G05470, OPUNC12G05570, OPUNC12G05580, OPUNC12G05660, OPUNC12G05980, OPUNC12G06020, OPUNC12G06060, OPUNC12G06130, OPUNC12G06140, OPUNC12G06150, OPUNC12G06230, OPUNC12G06280, OPUNC12G06330, OPUNC12G06340, OPUNC12G06390, OPUNC12G06410,
OPUNC12G06450, OPUNC12G06520, OPUNC12G06540, OPUNC12G06740, OPUNC12G06810, OPUNC12G06930, OPUNC12G07000, OPUNC12G07020, OPUNC12G07040, OPUNC12G07090, OPUNC12G07100, OPUNC12G07120, OPUNC12G07360, OPUNC12G07480, OPUNC12G07510, OPUNC12G07660, OPUNC12G07750, OPUNC12G07760, OPUNC12G07800, OPUNC12G07850, OPUNC12G08050, OPUNC12G08060, OPUNC12G08220, OPUNC12G08250, OPUNC12G08410,
OPUNC12G08450, OPUNC12G08460, OPUNC12G08510, OPUNC12G08580, OPUNC12G08590, OPUNC12G08800, OPUNC12G08840, OPUNC12G08920, OPUNC12G08930, OPUNC12G08940, OPUNC12G08960, OPUNC12G08970, OPUNC12G09160, OPUNC12G09220, OPUNC12G09260, OPUNC12G09280, OPUNC12G09310, OPUNC12G09320, OPUNC12G09360, OPUNC12G09380, OPUNC12G09560, OPUNC12G09570, OPUNC12G09650, OPUNC12G09690, OPUNC12G09750,
OPUNC12G09900, OPUNC12G09940, OPUNC12G09950, OPUNC12G10000, OPUNC12G10040, OPUNC12G10050, OPUNC12G10060, OPUNC12G10080, OPUNC12G10110, OPUNC12G10160, OPUNC12G10230, OPUNC12G10290, OPUNC12G10330, OPUNC12G10440, OPUNC12G10460, OPUNC12G10500, OPUNC12G10600, OPUNC12G10670, OPUNC12G10810, OPUNC12G10820, OPUNC12G10920, OPUNC12G10930, OPUNC12G11070, OPUNC12G11100, OPUNC12G11110,
OPUNC12G11310, OPUNC12G11330, OPUNC12G11340, OPUNC12G11420, OPUNC12G11430, OPUNC12G11440, OPUNC12G11500, OPUNC12G11530, OPUNC12G11550, OPUNC12G11560, OPUNC12G11740, OPUNC12G11830, OPUNC12G11840, OPUNC12G11870, OPUNC12G11930, OPUNC12G11990, OPUNC12G12030, OPUNC12G12080, OPUNC12G12120, OPUNC12G12130, OPUNC12G12150, OPUNC12G12170, OPUNC12G12230, OPUNC12G12350, OPUNC12G12360,
OPUNC12G12380, OPUNC12G12490, OPUNC12G12620, OPUNC12G12680, OPUNC12G12690, OPUNC12G12810, OPUNC12G12840, OPUNC12G12860, OPUNC12G13040, OPUNC12G13050, OPUNC12G13060, OPUNC12G13070, OPUNC12G13080, OPUNC12G13110, OPUNC12G13160, OPUNC12G13200, OPUNC12G13220, OPUNC12G13230, OPUNC12G13270, OPUNC12G13280, OPUNC12G13320, OPUNC12G13430, OPUNC12G13470, OPUNC12G13590, OPUNC12G13680,
OPUNC12G13790, OPUNC12G13940, OPUNC12G13990, OPUNC12G14010, OPUNC12G14100, OPUNC12G14110, OPUNC12G14120, OPUNC12G14170, OPUNC12G14180, OPUNC12G14190, OPUNC12G14220, OPUNC12G14260, OPUNC12G14270, OPUNC12G14290, OPUNC12G14310, OPUNC12G14320, OPUNC12G14330, OPUNC12G14370, OPUNC12G14460, OPUNC12G14480, OPUNC12G14510, OPUNC12G14520, OPUNC12G14550, OPUNC12G14710, OPUNC12G14790,
OPUNC12G14810, OPUNC12G14840, OPUNC12G14860, OPUNC12G14910, OPUNC12G14950, OPUNC12G15020, OPUNC12G15050, OPUNC12G15100, OPUNC12G15140, OPUNC12G15150, OPUNC12G15250, OPUNC12G15260, OPUNC12G15270, OPUNC12G15410, OPUNC12G15590, OPUNC12G15660, OPUNC12G15770, OPUNC12G15840, OPUNC12G15880, OPUNC12G15930, OPUNC12G15980, OPUNC12G16000, OPUNC12G16030, OPUNC12G16060, OPUNC12G16070,
OPUNC12G16100, OPUNC12G16170, OPUNC12G16180, OPUNC12G16200, OPUNC12G16210, OPUNC12G16280, OPUNC12G16290, OPUNC12G16340, OPUNC12G16360, OPUNC12G16410, OPUNC12G16440, OPUNC12G16480, OPUNC12G16520, OPUNC12G16650, OPUNC12G16690, OPUNC12G16710, OPUNC12G16750, OPUNC12G16770, OPUNC12G16790, OPUNC12G16800, OPUNC12G16840, OPUNC12G16870, OPUNC12G16880, OPUNC12G16890, OPUNC12G16910,
OPUNC12G16970, OPUNC12G17010, OPUNC12G17020, OPUNC12G17120, OPUNC12G17130, OPUNC12G17150, OPUNC12G17310, OPUNC12G17350, OPUNC12G17360, OPUNC12G17370, OPUNC12G17450, OPUNC12G17460, OPUNC12G17500, OPUNC12G17510, OPUNC12G17670, OPUNC12G17680, OPUNC12G17750, OPUNC12G17760, OPUNC12G17770, OPUNC12G17780, OPUNC12G17800, OPUNC12G17950, OPUNC12G18100, OPUNC12G18170, OPUNC12G18190,
OPUNC12G18350, OPUNC12G18370, OPUNC12G18430, OPUNC12G18460, OPUNC12G18470, OPUNC12G18590, OP_Ba0021N11.13, OP_Ba0021N11.20, OP_Ba0021N11.22, OP_Ba0089L24.17, OP_Ba0089L24.30, OP_Ba0089L24.35, OP_Ba0089L24.63, PFK, PFP-ALPHA, PU12, RBCS, TOP6A
